Redox homeostasis > enzymatic reactive oxygen scavenging > superoxide dismutase activities > iron superoxide dismutase (FSD)
Populus trichocarpa, MapMan bin assignment (PLAZA 5.0)

Identifier: 10.2.1.1
Parent bin: Redox homeostasis > enzymatic reactive oxygen scavenging > superoxide dismutase activities

Genes assigned to this bin (3):
- LOC18103839 (superoxide dismutase [Fe], chloroplastic)
- LOC7486361 (superoxide dismutase [Fe] 3, chloroplastic)
- LOC7456676 (superoxide dismutase [Fe], chloroplastic)
